Protein homeostasis > ubiquitin-proteasome system > ubiquitin-fold protein conjugation > RUB/NEDD8 conjugation (neddylation) > RUB ligase E3 activities > RUB ligase E3 protein (DCN1)
Erigeron canadensis, MapMan bin assignment (PLAZA 5.0)

Identifier: 19.2.2.3.4.2
Parent bin: Protein homeostasis > ubiquitin-proteasome system > ubiquitin-fold protein conjugation > RUB/NEDD8 conjugation (neddylation) > RUB ligase E3 activities

Genes assigned to this bin (2):
- ECA236G3922
- ECA240G0236
